Organism: Candidatus Kinetoplastidibacterium stringomonadis TCC290E. Proteins placed by automatic annotation (unreviewed entries).

Sub-pathway: 1-deoxy-D-xylulose 5-phosphate from D-glyceraldehyde 3-phosphate and pyruvate
Step 1 of 1: 1-deoxy-D-xylulose-5-phosphate synthase (EC 2.2.1.7). Genes: dxs (CONE_0609, M1M8P8)
  D-glyceraldehyde 3-phosphate + pyruvate + H(+) = 1-deoxy-D-xylulose 5-phosphate + CO2 [RHEA:12605]

Pathway: 1-deoxy-D-xylulose 5-phosphate biosynthesis (metabolic intermediate biosynthesis) in Candidatus Kinetoplastidibacterium stringomonadis TCC290E.
